Amino sugar and nucleotide sugar metabolism - Numenius arquata (Eurasian curlew)
KEGG pathway narq00520
Organism: Numenius arquata (Eurasian curlew) (Eukaryotes > Animals > Birds > other Neoaves)
Derived from the reference map by orthology, which does not show that the pathway is active here.
Only part of this genome's gene assignments is listed here.
Class: Metabolism > Glycan biosynthesis and metabolism

[UDP-GlcNAc biosynthesis, eukaryotes, Fru-6P => UDP-GlcNAc (module M00892, complete in this genome)]
1. D-Fructose 6-phosphate => D-Glucosamine 6-phosphate. L-Glutamine + D-Fructose 6-phosphate <=> L-Glutamate + D-Glucosamine 6-phosphate (R00768, EC 2.6.1.16). Catalysed by glutamine---fructose-6-phosphate transaminase (isomerizing): GFPT2 (141469902), GFPT1 (141475702).
2. D-Glucosamine 6-phosphate => N-Acetyl-D-glucosamine 6-phosphate. Acetyl-CoA + D-Glucosamine 6-phosphate <=> CoA + N-Acetyl-D-glucosamine 6-phosphate (R02058, EC 2.3.1.4). Catalysed by glucosamine-phosphate N-acetyltransferase: GNPNAT1 (141465994).
3. N-Acetyl-D-glucosamine 6-phosphate <=> N-Acetyl-alpha-D-glucosamine 1-phosphate (R08193, EC 5.4.2.3). Catalysed by phosphoacetylglucosamine mutase: PGM3 (141466485).
4. N-Acetyl-alpha-D-glucosamine 1-phosphate => UDP-N-acetyl-alpha-D-glucosamine. UTP + N-Acetyl-alpha-D-glucosamine 1-phosphate <=> Diphosphate + UDP-N-acetyl-alpha-D-glucosamine (R00416, EC 2.7.7.23). Catalysed by UDP-N-acetylglucosamine/UDP-N-acetylgalactosamine diphosphorylase: UAP1 (141467303).

[UDP-Glc biosynthesis, Glc => UDP-Glc (module M00549, complete in this genome)]
1. alpha-D-Glucose => alpha-D-Glucose 6-phosphate. ATP + alpha-D-Glucose <=> ADP + alpha-D-Glucose 6-phosphate (R01786, EC 2.7.1.1, 2.7.1.2). Catalysed by hexokinase: HK1 (141469190), 141469314, HK3 (141470195), HK2 (141475778); glucokinase: GCK (141475786).
2. alpha-D-Glucose 6-phosphate <=> D-Glucose 1-phosphate. D-Glucose 1-phosphate <=> alpha-D-Glucose 6-phosphate (R00959, EC 5.4.2.2). Catalysed by phosphoglucomutase: PGM1 (141467146); phosphoglucomutase / phosphopentomutase: PGM2 (141464568).
3. D-Glucose 1-phosphate <=> UDP-glucose. UTP + D-Glucose 1-phosphate <=> Diphosphate + UDP-glucose (R00289, EC 2.7.7.9). Catalysed by UTP--glucose-1-phosphate uridylyltransferase: UGP2 (141466725).

[GDP-Man biosynthesis, Man => GDP-Man (module M01015, complete in this genome)]
1. D-Mannose => D-Mannose 6-phosphate. ATP + D-Mannose <=> ADP + D-Mannose 6-phosphate (R01326, EC 2.7.1.1). Catalysed by hexokinase: HK1, 141469314, HK3, HK2.
2. D-Mannose 6-phosphate <=> D-Mannose 1-phosphate (R01818, EC 5.4.2.8). Catalysed by phosphomannomutase: PMM2 (141471623), PMM1 (141479178).
3. D-Mannose 1-phosphate <=> GDP-mannose. GTP + D-Mannose 1-phosphate <=> Diphosphate + GDP-mannose (R00885, EC 2.7.7.13). Catalysed by mannose-1-phosphate guanylyltransferase: GMPPA (141463033), GMPPB (141467317), 141478162.

[UDP-Xyl/L-Ara biosynthesis, UDP-Glc => UDP-Xyl => UDP-L-Ala (module M00997, partly present)]
1. UDP-glucose => UDP-glucuronate. UDP-glucose + H2O + 2 NAD+ <=> UDP-glucuronate + 2 NADH + 2 H+ (R00286, EC 1.1.1.22). Catalysed by UDPglucose 6-dehydrogenase: UGDH (141469223).
2. UDP-glucuronate => UDP-D-xylose. UDP-glucuronate <=> UDP-D-xylose + CO2 (R01384, EC 4.1.1.35). Catalysed by UDP-glucuronate decarboxylase: UXS1 (141479420).
3. UDP-D-xylose <=> UDP-L-arabinose. Reaction R01473.

[Further reactions]
  N-Acetyl-alpha-D-galactosamine 1-phosphate <=> UDP-N-acetyl-D-galactosamine. UTP + N-Acetyl-alpha-D-galactosamine 1-phosphate <=> Diphosphate + UDP-N-acetyl-D-galactosamine (R10183, EC 2.7.7.83). Catalysed by UDP-N-acetylglucosamine/UDP-N-acetylgalactosamine diphosphorylase: UAP1.
  alpha-D-Galactose => alpha-D-Galactose 1-phosphate. ATP + alpha-D-Galactose <=> ADP + alpha-D-Galactose 1-phosphate (R01092, EC 2.7.1.6). Catalysed by galactokinase: GALK1 (141472916).
  UDP-glucose <=> UDP-alpha-D-galactose (R00291, EC 5.1.3.2). Catalysed by UDP-glucose 4-epimerase: GALE (141474223).
  N-Acetyl-D-mannosamine => N-Acetyl-D-mannosamine 6-phosphate. ATP + N-Acetyl-D-mannosamine <=> ADP + N-Acetyl-D-mannosamine 6-phosphate (R02705, EC 2.7.1.60). Catalysed by bifunctional UDP-N-acetylglucosamine 2-epimerase / N-acetylmannosamine kinase: GNE (141477036).
  N-Acetyl-D-glucosamine 6-phosphate => D-Glucosamine 6-phosphate. N-Acetyl-D-glucosamine 6-phosphate + H2O <=> D-Glucosamine 6-phosphate + Acetate (R02059, EC 3.5.1.25). Catalysed by N-acetylglucosamine-6-phosphate deacetylase: AMDHD2 (141471859).
  D-Glucosamine => D-Glucosamine 6-phosphate. ATP + D-Glucosamine <=> ADP + D-Glucosamine 6-phosphate (R01961, EC 2.7.1.1). Catalysed by hexokinase: HK1, 141469314, HK3, HK2.
  alpha-D-Glucose 6-phosphate <=> beta-D-Fructose 6-phosphate (R02740, EC 5.3.1.9). Catalysed by glucose-6-phosphate isomerase: GPI (141471437).
  alpha-D-Glucose 6-phosphate <=> D-Fructose 6-phosphate (R13199, EC 5.3.1.9). Catalysed by glucose-6-phosphate isomerase: GPI.
  D-Fructose => D-Fructose 6-phosphate. ATP + D-Fructose <=> ADP + D-Fructose 6-phosphate (R00760, EC 2.7.1.1). Catalysed by hexokinase: HK1, 141469314, HK3, HK2.
  N-Acetyl-D-galactosamine => N-Acetyl-alpha-D-galactosamine 1-phosphate. N-Acetyl-D-galactosamine + ATP <=> N-Acetyl-alpha-D-galactosamine 1-phosphate + ADP (R08967, EC 2.7.1.157). Catalysed by N-acetylgalactosamine kinase: GALK2 (141470024).

[Modules complete in this genome]
  UDP-Glc biosynthesis, Glc => UDP-Glc (M00549)
  UDP-Gal biosynthesis, Gal => UDP-Gal (M00554)
  UDP-GlcNAc biosynthesis, eukaryotes, Fru-6P => UDP-GlcNAc (M00892)
  UDP-GlcNAc biosynthesis, GlcNAc => UDP-GlcNAc (M01003)
  GDP-Man biosynthesis, Man => GDP-Man (M01015)
  GDP-Man biosynthesis, Fru-6P => GDP-Man (M01000)
